Glutamine biosynthesis in Polyangium aurulentum SDU3-1

Genome GCF_005144635.2 (Myxococcota); 6 of 6 orthologous groups present.

- GdhA, Glutamate dehydrogenase (COG0334; EC 1.4.1.2;EC 1.4.1.4): E8A73_RS23805 (WP_136923249.1, 440 aa), E8A73_RS33520 (WP_169507726.1, 441 aa), E8A73_RS41350 (WP_169508587.1, 344 aa)
  L-glutamate + NAD(+) + H2O = 2-oxoglutarate + NH4(+) + NADH + H(+); L-glutamate + NADP(+) + H2O = 2-oxoglutarate + NH4(+) + NADPH + H(+)
- GlnA, Glutamine synthetase (COG0174; EC 6.3.1.2): E8A73_RS18140 (WP_136920255.1, 469 aa), E8A73_RS35930 (WP_136919012.1, 453 aa)
  L-glutamate + NH4(+) + ATP = L-glutamine + ADP + phosphate + H(+)
- GltB1, Glutamate synthase domain 1 (COG0067; EC 1.4.1.13): E8A73_RS32455 (WP_136918393.1, 1520 aa)
  2 L-glutamate + NADP(+) = L-glutamine + 2-oxoglutarate + NADPH + H(+)
- GltB2, Glutamate synthase domain 2 (COG0069; EC 1.4.1.13): E8A73_RS02305 (WP_136926056.1, 523 aa), E8A73_RS32455 (WP_136918393.1, 1520 aa)
  2 L-glutamate + NADP(+) = L-glutamine + 2-oxoglutarate + NADPH + H(+)
- GltB3, Glutamate synthase domain 3 (COG0070; EC 1.4.1.13): E8A73_RS32455 (WP_136918393.1, 1520 aa)
  2 L-glutamate + NADP(+) = L-glutamine + 2-oxoglutarate + NADPH + H(+)
- GltD, NADPH-dependent glutamate synthase small chain (COG0493; EC 1.4.1.13): E8A73_RS07095 (WP_136923482.1, 449 aa), E8A73_RS32450 (WP_136918392.1, 489 aa), E8A73_RS35735 (WP_136918977.1, 1259 aa)
  2 L-glutamate + NADP(+) = L-glutamine + 2-oxoglutarate + NADPH + H(+)
